CTP biosynthesis via de novo pathway in Pelagibaculum spongiae

Class: Pyrimidine metabolism. Proteins placed by automatic annotation (unreviewed entries).

Sub-pathway: UDP from UMP (UMPK route)
Step 1 of 1: UMP kinase (EC 2.7.4.22). Genes: pyrH (DC094_18780, A0A2V1GW84)
  UMP + ATP = UDP + ADP [RHEA:24400]

Sub-pathway: CTP from UDP
Step 2 of 2: CTP synthase (glutamine hydrolyzing) (EC 6.3.4.2). Genes: pyrG (DC094_18700, A0A2V1GPE1)
  UTP + L-glutamine + ATP + H2O = CTP + L-glutamate + ADP + phosphate + 2 H(+) [RHEA:26426]
  L-glutamine + H2O = L-glutamate + NH4(+) [RHEA:15889]
  UTP + NH4(+) + ATP = CTP + ADP + phosphate + 2 H(+) [RHEA:16597]
